# RNA processing > RNA modification > dihydrouridylation > tRNA dihydrouridine synthase

Organism: Eucalyptus grandis
Source: MapMan bin assignment (PLAZA 5.0)

Genes assigned to this bin (5):
- LOC104421892 (tRNA-dihydrouridine(20/20a) synthase)
- LOC104453390 (tRNA-dihydrouridine(47) synthase [NAD(P)(+)]-like)
- LOC104416869 (tRNA-dihydrouridine(16/17) synthase [NAD(P)(+)]-like)
- Eucgr.L01089
- LOC104414087 (tRNA-dihydrouridine(20) synthase [NAD(P)+]-like)

Identifier: 16.5.4.1
Parent bin: RNA processing > RNA modification > dihydrouridylation
